coumarin biosynthesis (via 2-coumarate)

Organism: Cajanus Cajan
Source: PigeonpeaCyc enzyme list, placed on PMN pathways by enzyme name (computationally predicted pathway/genome database)

Reactions in order:
1. H+ + trans-cinnamate + dioxygen + NADPH => H2O + NADP+ + 2-coumarate (EC 1.14.13.14; TRANS-CINNAMATE-2-MONOOXYGENASE-RXN)
   no enzyme is linked to this step in the database
2. UDP-α-D-glucose + 2-coumarate => H+ + trans-β-D-glucosyl-2-hydroxycinnamate + UDP (EC 2.4.1.114; 2.4.1.114-RXN)
   enzyme: o-coumarate glucosyltransferase, encoded by CAJAN_31060.1, CAJAN_31061.1, CAJAN_31062.1, CAJAN_04352.1, CAJAN_04353.1
3. trans-β-D-glucosyl-2-hydroxycinnamate => cis-β-D-glucosyl-2-hydroxycinnamate (EC 5.2.1; RXN-8035)
   no enzyme is linked to this step in the database
4. cis-β-D-glucosyl-2-hydroxycinnamate + H2O => coumarinate + D-glucopyranose (EC 3.2.1.21; RXN-8036)
   no enzyme is linked to this step in the database
5. H+ + coumarinate => coumarin + H2O (RXN-8037; spontaneous)

Genes (5): CAJAN_31060.1, CAJAN_31061.1, CAJAN_31062.1, CAJAN_04352.1, CAJAN_04353.1

Identifier: PWY-5176
Pathway class: Coumarins Biosynthesis
Linked pathways: trans-cinnamate -> phenylpropanoid biosynthesis, initial reactions
Evidence in the reference record: experimental
References: PMID 15579073, 16472213, 15579072, 4153528, 13917373, 16661155, 14458750, 13753452, 5921806, 16656000, 5836500, 16662108, 13673026

Summary (from the reference record of this pathway):
ARACYC The presence of this pathway in Arabidopsis has been inferred based on the observation of o- and p-coumarate in Arabidopsis metabolite profilies (Sumner, personal communication). METACYC General background: A widespread group of phenolics in plants termed coumarins constitute lactones of phenylpropanoids with a 2H-benzopyran-2-one nucleus. At least 1000 natural occurring coumarins, among them about 300 simple coumarins have been found in many families of higher plants with an especially high number of structural variations encountered in the Apiaceae. The biosynthesis of the simplest member described in this pathway, i.e. coumarin represents both the specific compound and serves as an eponym of the entire compound class. Coumarin belongs to the most common coumarins in plants. The numerous pharmacological and physiological effects of coumarin and its more complex derivatives such as the furanocoumarins and prenylated coumarins have drawn significant interest of researchers across different scientific areas. Coumarins are known to exhibit anti-inflammatory as well as antioxidant activities and often serve as model compounds for synthetic drugs [PMID 15579073] [PMID 16472213]. Moreover, extensive research into their pharmacological and therapeutic properties for many years has resulted in the acknowledgment of their therapeutic role in the treatment of cancer [PMID 15579072]. About the pathway: In contrast to most of the coumarins, which are biosynthesized through 4-coumaric acid and umbelliferone, the formation of coumarin occurs via 2-coumaric acid [PMID 4153528]. In general phenylalanine and trans-cinnamic acid are considered the precursor for the coumarin biosynthesis but Stoker [PMID 13917373] also reported the formation of coumarin from cis-cinnamic acid. Although free coumarin is found in small amounts in plants their β-glucoside(s) is the predominant accumulating compound. The corresponding glucosyltransferase has been partially purified from and characterized in Melilotus alba [PMID 16661155]. Interestingly, the formed trans-2-coumarate β-D-glucoside was not accepted as substrate for the subsequent β-glucosidase reaction. The enzyme only catalyzed the cis-isomer, i.e. coumarinic acid β-D-glucoside (also referred to as bound coumarin - [PMID 14458750]) forming coumarinate [PMID 13753452]. The way the isomerization occurs is not entirely resolved. While there is strong evidence that the trans-cis isomerization occurs spontaneously by means of UV-light [PMID 5921806] [PMID 16656000] the existence of a light-induced isomerase enzyme system has not been ruled out. Stoker [PMID 5836500] presented evidence for the involvement of an isomerase system in this process and found that plants kept in daylight or in the dark did not significantly differ with regard to the amount of coumarin. The last step of the pathway is the spontaneous lactonization of coumarinate forming coumarin. The typical 'hay' smell of coumarin is only found when plants are wounded. It has been established that the glucosylated coumarins accumulate in the vacuole while the β-glucosidase is located to the extraplasmatic space [PMID 16662108]. Hence, the physical contact of the enzyme and its substrate (coumarin glucosides) only occurs after the breakup of the cell and its organelles. Coumarin itself is not a dead end product but is rather readily further metabolized [PMID 13673026].
